Amino acid metabolism > biosynthesis > serine family > non-photorespiratory serine > phosphoserine aminotransferase
Avicennia marina, MapMan bin assignment (PLAZA 5.0)

Identifier: 4.1.4.1.2
Parent bin: Amino acid metabolism > biosynthesis > serine family > non-photorespiratory serine

Genes assigned to this bin (1):
- MSTRG.3621
